L-lysine degradation V in Saccharina latissima
Subsystem of 16bestgem Saccharina latissima FEMALE, a genome-scale metabolic model of Saccharina latissima. It holds 4 reactions and 5 genes.

- (R)-2-hydroxyglutarate + an oxidized electron carrier → 2-oxoglutarate + a reduced two electron carrier in the cytosol. RXN-14932, encoded by (S_latissima_F_contig1898_5468_1) or (S_latissima_F_contig23_7114_1).
- L-2-aminoadipate + 2-oxoglutarate ⇌ L-glutamate + 2-oxoadipate in the cytosol. L-2-Aminoadipate:2-oxoglutarate aminotransferase, encoded by S_latissima_F_contig61_13922_1 and S_latissima_F_contig61_13924_1.
- D-lysine + H2O + dioxygen → hydrogen peroxide + 6-amino-2-oxohexanoate + ammonium in the cytosol. RXN-8163, encoded by S_latissima_F_contig469_12165_1.
- H+ + 1-piperideine-2-carboxylate + H2O ⇌ 6-amino-2-oxohexanoate in the cytosol. 6-Amino-2-oxohexanoate cyclation, no gene assigned.

Genes: S_latissima_F_contig61_13922_1, S_latissima_F_contig61_13924_1, S_latissima_F_contig1898_5468_1, S_latissima_F_contig23_7114_1, S_latissima_F_contig469_12165_1